mRNA surveillance pathway - Pangasianodon hypophthalmus (striped catfish)
KEGG pathway phyp03015
Organism: Pangasianodon hypophthalmus (striped catfish) (Eukaryotes > Animals > Fishes > Siluriformes)
Projected from a reference pathway through KEGG orthologs, so not all of it need apply to this organism.
Class: Genetic Information Processing > Translation

[Interactions and regulation (reference wiring, genes placed by orthology)]
ncbp1 binds ncbp2 and upf1.
nudt21 binds cpsf6.
clp1 binds pcf11.
The complex of fip1l1a/fip1l1b + cpsf3 + cpsf2 + cpsf1 + cpsf4 binds the complex of wdr33 + wdr82 + ppp1caa group (ppp1caa, ppp1cc, ppp1cab, 113545777 [PPP1C]) + ssu72.
nxf1a/nxf1b binds nxt2.
sympk binds the complex of cstf1 + cstf2 + cstf3.
dazap1 group (dazap1, msi2b, msi2a, msi1b) binds pabpc1l group (pabpc1l, pabpc4, pabpc1b, 113523671 [PABPC], 113542553 [PABPC], 113543356 [PABPC]).
etf1a/etf1b binds the complex of upf1 + upf2 + upf3b/upf3a.
The complex of upf1 + upf2 + upf3b/upf3a binds gspt1/gspt1l.
gspt1/gspt1l binds pabpc1l group.
smg1 binds ppp2cb group (ppp2cb, ppp2caa, ppp2r1ba, ppp2r1bb, ppp2r2ca, ppp2r2d, ppp2r2cb, ppp2r2bb, ppp2r2ab, ppp2r3a, ppp2r3b, ppp2r3c, ppp2r5cb, ppp2r5a, ppp2r5b, ppp2r5d, ppp2r5eb, ppp2r5ea, 113529153 [PPP2R2]) and smg7.
smg1 activates upf1 by phosphorylation and binding.
smg7 binds smg5 and upf1.
smg5 binds upf1.
ppp2cb group binds smg5 and smg6.
smg6 binds upf1.
hbs1l binds pelo.

[Genes]
rnmt (113546228): mRNA cap guanine-N7 methyltransferase [K00565; EC 2.1.1.56]
etf1a (113530215): eukaryotic peptide chain release factor subunit 1 [K03265]
etf1b (113544885): eukaryotic peptide chain release factor subunit 1 [K03265]
gspt1 (113527408): eukaryotic peptide chain release factor GTP-binding subunit ERF3A [K03267]
gspt1l (113528284): eukaryotic peptide chain release factor GTP-binding subunit ERF3A-like isoform X1 [K03267]
ppp2r1ba (113531393): serine/threonine-protein phosphatase 2A 65 kDa regulatory subunit A beta isoform [K03456]
ppp2r1bb (113532845): serine/threonine-protein phosphatase 2A 65 kDa regulatory subunit A beta isoform-like [K03456]
ppp2r2ca (113525726): serine/threonine-protein phosphatase 2A 55 kDa regulatory subunit B gamma isoform-like isoform X1 [K04354]
ppp2r2d (113527382): serine/threonine-protein phosphatase 2A 55 kDa regulatory subunit B delta isoform isoform X1 [K04354]
113529153: serine/threonine-protein phosphatase 2A 55 kDa regulatory subunit B beta isoform-like isoform X1 [K04354]
ppp2r2cb (113542763): serine/threonine-protein phosphatase 2A 55 kDa regulatory subunit B beta isoform-like [K04354]
ppp2r2bb (113543378): serine/threonine-protein phosphatase 2A 55 kDa regulatory subunit B beta isoform isoform X1 [K04354]
ppp2r2ab (113543994): serine/threonine-protein phosphatase 2A 55 kDa regulatory subunit B alpha isoform-like [K04354]
ppp2cb (113543531): serine/threonine-protein phosphatase 2A catalytic subunit beta isoform [K04382; EC 3.1.3.16]
ppp2caa (113547123): serine/threonine-protein phosphatase 2A catalytic subunit alpha isoform-like [K04382; EC 3.1.3.16]
sympk (113531631): symplekin [K06100]
ppp1caa (113528574): serine/threonine-protein phosphatase PP1-gamma catalytic subunit B-like isoform X1 [K06269; EC 3.1.3.16]
ppp1cc (113531116): serine/threonine-protein phosphatase PP1-gamma catalytic subunit [K06269; EC 3.1.3.16]
113545777: serine/threonine-protein phosphatase PP1-beta catalytic subunit [K06269; EC 3.1.3.16]
ppp1cab (113547503): serine/threonine-protein phosphatase alpha-2 isoform-like [K06269; EC 3.1.3.16]
pelo (113547476): protein pelota homolog [K06965]
smg1 (113528613): serine/threonine-protein kinase SMG1 [K08873; EC 2.7.11.1]
smg6 (113534882): telomerase-binding protein EST1A isoform X1 [K11124; EC 3.1.-.-]
smg5 (113532861): LOW QUALITY PROTEIN: protein SMG5 [K11125]
ppp2r3a (113524397): serine/threonine-protein phosphatase 2A regulatory subunit B'' subunit alpha isoform X1 [K11583]
ppp2r3b (113526104): serine/threonine-protein phosphatase 2A regulatory subunit B'' subunit beta-like isoform X1 [K11583]
ppp2r3c (113533714): serine/threonine-protein phosphatase 2A regulatory subunit B'' subunit gamma [K11583]
ppp2r5cb (113531888): serine/threonine-protein phosphatase 2A 56 kDa regulatory subunit gamma isoform isoform X1 [K11584]
ppp2r5a (113532013): serine/threonine-protein phosphatase 2A 56 kDa regulatory subunit alpha isoform [K11584]
ppp2r5b (113540588): serine/threonine-protein phosphatase 2A 56 kDa regulatory subunit beta isoform [K11584]
ppp2r5d (113540748): serine/threonine-protein phosphatase 2A 56 kDa regulatory subunit delta isoform [K11584]
ppp2r5eb (113541942): serine/threonine-protein phosphatase 2A 56 kDa regulatory subunit epsilon isoform-like [K11584]
ppp2r5ea (113545157): serine/threonine-protein phosphatase 2A 56 kDa regulatory subunit epsilon isoform [K11584]
ddx39b (113543696): spliceosome RNA helicase DDX39B [K12812; EC 5.6.2.7]
acin1b (113539899): apoptotic chromatin condensation inducer in the nucleus [K12875]
rbm8a (113532497): RNA-binding protein 8A [K12876]
magoh (113532681): protein mago nashi homolog [K12877]
alyref (113528444): THO complex subunit 4 isoform X1 [K12881]
ncbp1 (113529641): LOW QUALITY PROTEIN: nuclear cap-binding protein subunit 1 [K12882]
ncbp2 (113534421): nuclear cap-binding protein subunit 2 [K12883]
eif4a3 (113536741): eukaryotic initiation factor 4A-III [K13025; EC 5.6.2.7]
fus (113528617): RNA-binding protein FUS [K13098]
taf15 (113543154): RNA-binding protein FUS-like isoform X1 [K13098]
pnn (113534018): pinin [K13114]
113523671: polyadenylate-binding protein 1-like [K13126]
pabpc1l (113533178): embryonic polyadenylate-binding protein B-like isoform X1 [K13126]
113542553: polyadenylate-binding protein 3-like [K13126]
113543356: polyadenylate-binding protein 1-like [K13126]
pabpc4 (113545092): polyadenylate-binding protein 4-like isoform X1 [K13126]
pabpc1b (113546261): polyadenylate-binding protein 1 [K13126]
srrm1 (113545049): serine\/arginine repetitive matrix protein 1 isoform X1 [K13171]
rngtt (113529038): mRNA-capping enzyme [K13917; EC 2.7.7.50, 3.6.1.74]
nxf1a (113529362): nuclear RNA export factor 1-like isoform X1 [K14284]
nxf1b (113541528): nuclear RNA export factor 1 [K14284]
nxt2 (113528933): NTF2-related export protein 2 [K14285]
pym1 (113541663): partner of Y14 and mago [K14294]
casc3 (113528431): protein CASC3 [K14323]
sap18 (113526033): histone deacetylase complex subunit SAP18 [K14324]
rnps1 (113527963): RNA-binding protein with serine-rich domain 1 [K14325]
upf1 (113533264): regulator of nonsense transcripts 1 isoform X1 [K14326; EC 5.6.2.5, 5.6.2.3]
upf2 (113529658): regulator of nonsense transcripts 2 [K14327]
upf3b (113528927): regulator of nonsense transcripts 3B isoform X1 [K14328]
upf3a (113547726): regulator of nonsense transcripts 3A isoform X1 [K14328]
papola (113531949): poly(A) polymerase alpha isoform X1 [K14376; EC 2.7.7.19]
papolg (113540970): poly(A) polymerase gamma isoform X1 [K14376; EC 2.7.7.19]
pabpn1 (113541161): polyadenylate-binding protein 2 isoform X1 [K14396]
pabpn1l (113546748): embryonic polyadenylate-binding protein 2 isoform X1 [K14396]
nudt21 (113534541): cleavage and polyadenylation specificity factor subunit 5 [K14397]
cpsf6 (113524552): cleavage and polyadenylation specificity factor subunit 7 [K14398]
clp1 (113542851): polyribonucleotide 5'-hydroxyl-kinase Clp1 [K14399; EC 2.7.1.78]
pcf11 (113541489): pre-mRNA cleavage complex 2 protein Pcf11 [K14400]
cpsf1 (113546236): LOW QUALITY PROTEIN: cleavage and polyadenylation specificity factor subunit 1 [K14401]
cpsf2 (113532346): cleavage and polyadenylation specificity factor subunit 2 [K14402]
cpsf3 (113532342): cleavage and polyadenylation specificity factor subunit 3 [K14403; EC 3.1.27.-]
cpsf4 (113536298): cleavage and polyadenylation specificity factor subunit 4 [K14404]
fip1l1a (113546805): pre-mRNA 3'-end-processing factor FIP1 isoform X1 [K14405]
fip1l1b (113547663): pre-mRNA 3'-end-processing factor FIP1-like isoform X1 [K14405]
cstf1 (113537793): cleavage stimulation factor subunit 1 [K14406]
cstf2 (113529135): cleavage stimulation factor subunit 2 isoform X1 [K14407]
cstf3 (113526688): cleavage stimulation factor subunit 3 isoform X1 [K14408]
smg7 (113540301): protein SMG7 isoform X1 [K14409]
dazap1 (113528341): DAZ-associated protein 1 isoform X1 [K14411]
msi2b (113532642): RNA-binding protein Musashi homolog 2 isoform X1 [K14411]
msi2a (113544812): RNA-binding protein Musashi homolog 2-like isoform X1 [K14411]
msi1b (113546109): RNA-binding protein Musashi homolog 1 isoform X1 [K14411]
hbs1l (113545538): HBS1-like protein isoform X1 [K14416]
wdr82 (113530528): WD repeat-containing protein 82 [K14962]
wdr33 (113546392): pre-mRNA 3' end processing protein WDR33 isoform X1 [K15542]
ssu72 (113539446): RNA polymerase II subunit A C-terminal domain phosphatase SSU72 [K15544; EC 3.1.3.16]
ddx19a (113530747): ATP-dependent RNA helicase DDX19B-like [K18655; EC 5.6.2.7]
ddx19b (113539560): ATP-dependent RNA helicase DDX19A [K18655; EC 5.6.2.7]
gle1 (113533648): nucleoporin GLE1 isoform X1 [K18723]
tardbpb (113528780): TAR DNA-binding protein 43-like isoform X1 [K23600]
tardbpa (113530623): TAR DNA-binding protein 43 isoform X1 [K23600]
